Organism: Rhodovulum strictum. Proteins placed by automatic annotation (unreviewed entries).

Sub-pathway: menaquinol from 1,4-dihydroxy-2-naphthoate
Step 2 of 2: demethylmenaquinone methyltransferase (EC 2.1.1.163); 2-methoxy-6-polyprenyl-1,4-benzoquinol methylase (EC 2.1.1.201). Genes: ubiE (GH815_08460, A0A844BHQ7)
  a 2-demethylmenaquinol + S-adenosyl-L-methionine = a menaquinol + S-adenosyl-L-homocysteine + H(+) [RHEA:42640]
  a 2-methoxy-6-(all-trans-polyprenyl)benzene-1,4-diol + S-adenosyl-L-methionine = a 5-methoxy-2-methyl-3-(all-trans-polyprenyl)benzene-1,4-diol + S-adenosyl-L-homocysteine + H(+) [RHEA:28286]

Pathway: menaquinone biosynthesis (quinol/quinone metabolism) in Rhodovulum strictum.
